Lipopolysaccharide biosynthesis in Alloalcanivorax dieselolei B5

Class: Bacterial outer membrane biogenesis. Proteins placed by automatic annotation (unreviewed entries).

Member: 3-deoxy-8-phosphooctulonate synthase (EC 2.5.1.55). Genes: kdsA-1 (B5T_01942, K0CF46)
  D-arabinose 5-phosphate + phosphoenolpyruvate + H2O = 3-deoxy-alpha-D-manno-2-octulosonate-8-phosphate + phosphate [RHEA:14053]
Member: 3-deoxy-manno-octulosonate cytidylyltransferase (EC 2.7.7.38). Genes: kdsB (B5T_02810, K0CEK7)
  3-deoxy-alpha-D-manno-oct-2-ulosonate + CTP = CMP-3-deoxy-beta-D-manno-octulosonate + diphosphate [RHEA:23448]
Member: Kdo2-lipid IVA acyltransferase (EC 2.3.1.241). Genes: lpxL1 (B5T_00653, K0C8J3)
  an alpha-Kdo-(2->4)-alpha-Kdo-(2->6)-lipid IVA + a fatty acyl-[ACP] = an alpha-Kdo-(2->4)-alpha-Kdo-(2->6)-(acyl)-lipid IVA + holo-[ACP] [RHEA:69396]
